Organism: Chlamydomonas reinhardtii
Source: MapMan bin assignment (MapMan 3, JGI v5.5)

Genes assigned to this bin (4):
CHLRE_10g444150v5, CHLRE_10g444000v5, CHLRE_10g443950v5, CHLRE_06g277300v5

MapMan bin: protein > degradation > ubiquitin > E3 > RING;protein > postranslational modification > kinase > receptor like cytoplasmatic kinase IX
Parent bin: protein > degradation > ubiquitin > E3 > RING;protein > postranslational modification > kinase
